Purine biosynthesis in Palaeococcus pacificus DY20341

Genome GCF_000725425.1 (Euryarchaeota); 16 of 20 orthologous groups present.

- PurF, Glutamine phosphoribosylpyrophosphate amidotransferase (COG0034; EC 2.4.2.14): PAP_RS00610 (WP_048164049.1, 443 aa)
- PurD, Phosphoribosylamine-glycine ligase (COG0151; EC 6.3.4.13): PAP_RS00570 (WP_048164039.1, 432 aa)
- PurT, Formate-dependent phosphoribosylglycinamide formyltransferase (COG0027; EC 2.1.2.-): PAP_RS00590 (WP_048164046.1, 429 aa)
- PurL1, Phosphoribosylformylglycinamidine (FGAM) synthase, synthetase domain (COG0046; EC 6.3.5.3): PAP_RS00550 (WP_048164033.1, 713 aa)
- PurL2, Phosphoribosylformylglycinamidine (FGAM) synthase, glutamine amidotransferase domain (COG0047; EC 6.3.5.3): PAP_RS00555 (WP_048164034.1, 223 aa)
- PurS, Phosphoribosylformylglycinamidine (FGAM) synthase, PurS subunit (COG1828; EC 6.3.5.3): PAP_RS00560 (WP_048164036.1, 81 aa)
- PurM, Phosphoribosylaminoimidazole (AIR) synthetase (COG0150; EC 6.3.3.1): PAP_RS00595 (WP_048164047.1, 334 aa)
- PurE, Phosphoribosylcarboxyaminoimidazole (NCAIR) mutase (COG0041; EC 5.4.99.18): PAP_RS00585 (WP_048164044.1, 143 aa)
- PurC, Phosphoribosylaminoimidazole-succinocarboxamide (SAICAR) synthase (COG0152; EC 6.3.2.6): PAP_RS00605 (WP_169738667.1, 232 aa), PAP_RS00665 (WP_048164067.1, 218 aa)
- PurB, Adenylosuccinate lyase (COG0015; EC 4.3.2.2): PAP_RS06335 (WP_048165213.1, 451 aa)
- PurP, Phosphoribosylaminoimidazolecarboxamide-formate ligase (FAICAR synthetase) (COG1759; EC 6.3.4.23): PAP_RS00565 (WP_048164038.1, 379 aa), PAP_RS00660 (WP_048164065.1, 309 aa), PAP_RS00685 (WP_048164073.1, 333 aa)
- PurO, Archaeal IMP cyclohydrolase (COG3363; EC 3.5.4.10): PAP_RS00655 (WP_048164063.1, 202 aa)
- PurA, Adenylosuccinate synthase (COG0104; EC 6.3.4.4): PAP_RS05250 (WP_048165025.1, 339 aa)
- GuaB, IMP dehydrogenase/GMP reductase (COG0516; EC 1.1.1.205): PAP_RS00545 (WP_048164031.1, 485 aa)
- GuaA1, GMP synthase, glutamine amidotransferase domain (COG0518; EC 6.3.5.2): PAP_RS00695 (WP_048164077.1, 189 aa)
- GuaA2, GMP synthase, PP-ATPase domain/subunit (COG0519; EC 6.3.5.2): PAP_RS00690 (WP_048164075.1, 307 aa)
Not found in this genome: PurN (COG0299), PurU (COG0788), PurK (COG0026), PurH (COG0138)
